indole-3-acetate biosynthesis I

Organism: Musa balbisiana
Source: MbalbisianaCyc enzyme list, placed on PMN pathways by enzyme name (computationally predicted pathway/genome database)

Identifier: PWYDQC-4
Synonyms: auxin biosynthesis; IPA auxin biosynthesis; IAA biosynthesis I; indole-3-acetic acid biosynthesis I
Pathway class: Auxin Biosynthesis
Evidence in the reference record: computational

Summary (from the reference record of this pathway):
The phytohormone family of auxins regulates many plant biological processes including cell division, elongation, differentiation, root initiation, tropic responses, flowering, fruit ripening, and senescence [PMID 15749753]. Indole-3-acetic acid (IAA) is the most abundant natural plant auxin. This is the main tryptophan-dependent pathway for auxin biosynthesis in Arabidopsis thaliana and most likely other plants as well [PMID 22025724, 22155950]. Prior to the work of [PMID 22025724], each of the 2 reactions in this pathway were believed to participate in separate tryptophan-dependent pathways for auxin synthesis, one involving indole-3-pyruvate (IPA) and one involving a tryptamine intermediate (see indole-3-acetate biosynthesis II for a diagram that integrates the various pathway that have been suggested for IAA biosynthesis). However, it has now been shown that both enzymes participate in a simple pathway that generates indole-3-acetate from L-tryptophan in two steps [PMID 22025724]. Studies of Arabidopsis mutants indicate that indole acetaldehyde, previously considered an intermediate in the conversion of IPA to IAA, is not formed [PMID 22025724]. The pathway has been confirmed in several ways, including expression of the Arabidopsis YUC2 protein in E coli [PMID 22025724]. Mutations in the orthologous maize genes spi1 and vt2 greatly reduce auxin levels and have severe phenotypes, indicating that this pathway is important in maize as well [PMID 18799737, 21335375]. Double spi1/vt2 mutants have the same reduction in auxin levels as the vt2 single mutant, supporting the conclusion that these genes function in the same pathway [PMID 21335375].

Reaction steps:
1. L-tryptophan + pyruvate <=> L-alanine + (indol-3-yl)pyruvate (EC 2.6.1.99; RXN-10139)
   no enzyme is linked to this step in the database
2. (indol-3-yl)pyruvate + NADPH + dioxygen + H+ => (indol-3-yl)acetate + CO2 + NADP+ + H2O (EC 1.14.13.168; RXNDQC-2)
   enzyme: indole-3-pyruvate monooxygenase, encoded by ITC1587_BCHR2_G03490, ITC1587_BCHR5_G13935, ITC1587_BCHR9_G26572, ITC1587_BCHR2_G04870, ITC1587_BCHR10_G30834, ITC1587_BCHRUN_RANDOM_G35114, ITC1587_BCHR3_G05970, ITC1587_BCHR3_G06140, ITC1587_BCHR3_G06141, ITC1587_BCHR6_G16355, ITC1587_BCHR11_G31896, ITC1587_BCHRUN_RANDOM_G37301, ITC1587_BCHR11_G32409, ITC1587_BCHR4_G08665, ITC1587_BCHR4_G08707, ITC1587_BCHR11_G32892, ITC1587_BCHR8_G21484, ITC1587_BCHR11_G33934, ITC1587_BCHR4_G09654, ITC1587_BCHR4_G09742, ITC1587_BCHR1_G00311, ITC1587_BCHR8_G22589, ITC1587_BCHR1_G00502, ITC1587_BCHR4_G10962, ITC1587_BCHR5_G12275, ITC1587_BCHR1_G02171, ITC1587_BCHR9_G25528

Genes (27): ITC1587_BCHR2_G03490, ITC1587_BCHR5_G13935, ITC1587_BCHR9_G26572, ITC1587_BCHR2_G04870, ITC1587_BCHR10_G30834, ITC1587_BCHRUN_RANDOM_G35114, ITC1587_BCHR3_G05970, ITC1587_BCHR3_G06140, ITC1587_BCHR3_G06141, ITC1587_BCHR6_G16355, ITC1587_BCHR11_G31896, ITC1587_BCHRUN_RANDOM_G37301, ITC1587_BCHR11_G32409, ITC1587_BCHR4_G08665, ITC1587_BCHR4_G08707, ITC1587_BCHR11_G32892, ITC1587_BCHR8_G21484, ITC1587_BCHR11_G33934, ITC1587_BCHR4_G09654, ITC1587_BCHR4_G09742, ITC1587_BCHR1_G00311, ITC1587_BCHR8_G22589, ITC1587_BCHR1_G00502, ITC1587_BCHR4_G10962, ITC1587_BCHR5_G12275, ITC1587_BCHR1_G02171, ITC1587_BCHR9_G25528
